EMBL GEMs Rhodanobacter glycinis MO64: Nucleotide Salvage Pathway
Organism: Rhodanobacter glycinis MO64
89 reactions and 45 genes.
The model file names no subsystems; reactions are grouped by the subsystem or pathway that their identifiers have in BiGG, VMH, KEGG or MetaCyc, so a group may be only a fragment of its pathway.

- 2',3'-Cyclic UMP + H2O -> 3'-UMP + H+ in the periplasm. 2',3'-cyclic-nucleotide phosphodiesterase (UMP) (periplasm) (EC 3.1.4.16), encoded by WP_092701660.1.
- 3'-UMP + H2O -> Phosphate + Uridine in the periplasm. 3'-nucleotidase (UMP) (periplasm) (EC 3.1.3.6), encoded by WP_092701660.1.
- 2',3'-Cyclic CMP + H2O -> 3'-cmp + H+ in the periplasm. 2',3'-cyclic-nucleotide phosphodiesterase (CMP) (periplasm) (EC 3.1.4.16), encoded by WP_092701660.1.
- 3'-cmp + H2O -> Cytidine + Phosphate in the periplasm. 3'-nucleotidase (CMP) (periplasm) (EC 3.1.3.6), encoded by WP_092701660.1.
- 2',3'-Cyclic AMP + H2O -> 3'-AMP + H+ in the periplasm. 2',3'-cyclic-nucleotide phosphodiesterase (AMP) (periplasm) (EC 3.1.4.16), encoded by WP_092701660.1.
- 3'-AMP + H2O -> Adenosine + Phosphate in the periplasm. 3'-nucleotidase (AMP) (periplasm) (EC 3.1.3.6), encoded by WP_092701660.1.
- 2',3'-Cyclic GMP + H2O -> 3'-GMP + H+ in the periplasm. 2',3'-cyclic-nucleotide phosphodiesterase (GMP) (periplasm) (EC 3.1.4.16), encoded by WP_092701660.1.
- 3'-GMP + H2O -> Guanosine + Phosphate in the periplasm. 3'-nucleotidase (GMP) (periplasm) (EC 3.1.3.6), encoded by WP_092701660.1.
- AMP + ATP <-> 2 ADP in the cytosol. Adenylate kinase (EC 2.7.4.3), encoded by WP_092701134.1.
- AMP + GTP <-> ADP + GDP in the cytosol. Adentylate kinase (GTP) (EC 2.7.4.4), encoded by WP_092701134.1.
- ATP -> CAMP + Diphosphate in the cytosol. Adenylate cyclase (EC 4.6.1.1), no gene assigned.
- CAMP + H2O -> AMP + H+ in the cytosol. 3',5'-cyclic-nucleotide phosphodiesterase (EC 3.1.4.53), encoded by WP_092701473.1.
- ADPribose + H2O -> AMP + 2 H+ + Alpha-D-Ribose 5-phosphate in the cytosol. ADPribose diphosphatase (EC 3.6.1.13), encoded by WP_092705025.1 or WP_092705102.1.
- AMP + H2O -> Adenine + Alpha-D-Ribose 5-phosphate in the cytosol. AMP nucleosidase (EC 3.2.2.4), encoded by WP_037102435.1.
- Adenine + 5-Phospho-alpha-D-ribose 1-diphosphate -> AMP + Diphosphate in the cytosol. Adenine phosphoribosyltransferase (EC 2.4.2.8), encoded by WP_092702927.1.
- 2 ATP + H+ -> P1,P4-Bis(5'-adenosyl) tetraphosphate + Diphosphate in the cytosol. Ap4A synthetase (EC 2.7.7), encoded by WP_092703389.1.
- P1,P4-Bis(5'-adenosyl) tetraphosphate + H2O -> 2 ADP + 2 H+ in the cytosol. Ap4A hydrolase (EC 3.6.1.41), encoded by WP_008208825.1.
- ATP + H+ + H2O -> ITP + Ammonium in the cytosol. ATP amine hydrolysis (spontaneous) (EC 3.5.4.18), spontaneous (no gene).
- AMP + ITP <-> ADP + IDP in the cytosol. Adentylate kinase (ITP), encoded by WP_092701134.1.
- H2O + ITP -> H+ + IDP + Phosphate in the cytosol. Nucleoside-triphosphatase (ITP) (EC 3.6.1.5), encoded by WP_092702401.1.
- H2O + ITP -> H+ + IMP + Diphosphate in the cytosol. Nucleoside triphosphate pyrophosphorylase (itp) (EC 3.6.1.8), encoded by WP_092702000.1.
- H2O + IMP -> Inosine + Phosphate in the cytosol. 5'-nucleotidase (IMP) (EC 3.1.3.5), encoded by WP_037102272.1.
- H2O + Inosine -> Hypoxanthine + D-Ribose in the cytosol. Inosine hydrolase (EC 3.2.2.8), encoded by WP_092702034.1.
- Hypoxanthine + 5-Phospho-alpha-D-ribose 1-diphosphate -> IMP + Diphosphate in the cytosol. Hypoxanthine phosphoribosyltransferase (Hypoxanthine) (EC 2.4.2.8), encoded by WP_092704827.1.
- Deoxyinosine + Phosphate <-> 2-Deoxy-D-ribose 1-phosphate + Hypoxanthine in the cytosol. Purine-nucleoside phosphorylase (Deoxyinosine) (EC 2.4.2.4), no gene assigned.
- Deoxyuridine + Phosphate <-> 2-Deoxy-D-ribose 1-phosphate + Uracil in the cytosol. Deoxyuridine phosphorylase (EC 2.4.2.4), no gene assigned.
- 5-Phospho-alpha-D-ribose 1-diphosphate + Uracil -> Diphosphate + UMP in the cytosol. Uracil phosphoribosyltransferase (EC 2.4.2.9), encoded by WP_008211817.1.
- H2O + UMP -> Phosphate + Uridine in the cytosol. 5'-nucleotidase (UMP) (EC 3.1.3.5), encoded by WP_037102272.1 or WP_092703869.1.
- ATP + UMP <-> ADP + UDP in the cytosol. UMP kinase (EC 2.7.4.4), encoded by WP_008211648.1 or WP_008212832.1.
- Cytosine + H+ + H2O -> Ammonium + Uracil in the cytosol. Cytosine deaminase (EC 3.5.4.1), encoded by WP_092700871.1.
- ATP + CMP <-> ADP + CDP in the cytosol. Cytidylate kinase (CMP) (EC 2.7.4.25), encoded by WP_008212832.1.
- ATP + CDP <-> ADP + CTP in the cytosol. Nucleoside-diphosphate kinase (ATP:CDP) (EC 2.7.4.6), encoded by WP_092700839.1.
- CTP + H2O -> CDP + H+ + Phosphate in the cytosol. Nucleoside-triphosphatase (CTP) (EC 3.6.1.5), encoded by WP_092702401.1.
- CDP + Reduced thioredoxin -> DCDP + H2O + Oxidized thioredoxin in the cytosol. Ribonucleoside-diphosphate reductase (CDP) (EC 1.17.4.1), encoded by WP_008217218.1 or WP_092703834.1 or (WP_092701480.1 and WP_092701809.1).
- ATP + DCMP <-> ADP + DCDP in the cytosol. Cytidylate kinase (dCMP) (EC 2.7.4.25), encoded by WP_008212832.1.
- ATP + DCDP <-> ADP + DCTP in the cytosol. Nucleoside-diphosphate kinase (ATP:dCDP) (EC 2.7.4.6), encoded by WP_092700839.1.
- DCTP + H+ + H2O -> DUTP + Ammonium in the cytosol. DCTP deaminase (EC 3.5.4.13), encoded by WP_092704446.1.
- DUTP + H2O -> DUMP + H+ + Diphosphate in the cytosol. DUTP diphosphatase (EC 3.6.1.23), encoded by WP_092704645.1.
- DUMP + H2O -> Deoxyuridine + Phosphate in the cytosol. 5'-nucleotidase (dUMP) (EC 3.1.3.89), encoded by WP_037102272.1 or WP_092703869.1.
- ATP + Deoxyuridine -> ADP + DUMP + H+ in the cytosol. Deoxyuridine kinase (ATP:Deoxyuridine) (EC 2.7.1.21), encoded by WP_092702584.1.
- DUMP + 5,10-Methylenetetrahydrofolate -> 7,8-Dihydrofolate + DTMP in the cytosol. Thymidylate synthase (EC 2.1.1.45), encoded by WP_092702919.1.
- ATP + DTMP <-> ADP + DTDP in the cytosol. DTMP kinase (EC 2.7.4.9), encoded by WP_092701066.1.
- ATP + DTDP <-> ADP + DTTP in the cytosol. Nucleoside-diphosphate kinase (ATP:dTDP) (EC 2.7.4.6), encoded by WP_092700839.1.
- DTTP + H2O -> DTMP + H+ + Diphosphate in the cytosol. Nucleoside triphosphate pyrophosphorylase (dttp) (EC 3.6.1.19), encoded by WP_092705023.1.
- DTMP + H2O -> Phosphate + Thymidine in the cytosol. 5'-nucleotidase (dTMP) (EC 3.1.3.89), encoded by WP_037102272.1 or WP_092703869.1.
- ATP + Thymidine -> ADP + DTMP + H+ in the cytosol. Thymidine kinase (ATP:thymidine) (EC 2.7.1.21), encoded by WP_092702584.1.
- ATP + DUDP <-> ADP + DUTP in the cytosol. Nucleoside-diphosphate kinase (ATP:dUDP) (EC 2.7.4.6), encoded by WP_092700839.1.
- DCTP + H2O -> DCMP + H+ + Diphosphate in the cytosol. Nucleoside triphosphate pyrophosphorylase (dctp) (EC 3.6.1.65), encoded by WP_092702923.1 or WP_092705023.1.
- DCMP + H2O -> Deoxycytidine + Phosphate in the cytosol. 5'-nucleotidase (dCMP) (EC 3.1.3.89), encoded by WP_037102272.1.
- Deoxycytidine + H+ + H2O -> Deoxyuridine + Ammonium in the cytosol. Deoxycytidine deaminase (EC 3.5.4.5), encoded by WP_092705105.1.
- CTP + H2O -> CMP + H+ + Diphosphate in the cytosol. Nucleoside triphosphate pyrophosphorylase (ctp) (EC 3.6.1.8), encoded by WP_092702923.1 or WP_092705023.1.
- 2 GTP -> 2 Diphosphate + Cyclic diguanosine monophosphate in the cytosol. Diguanylate cyclase, encoded by WP_008210636.1 or WP_008212074.1 or WP_092700540.1 or WP_092702674.1 or WP_092703788.1 or WP_092704158.1 or WP_092704294.1 or WP_092704903.1 or WP_092704954.1.
- GTP + H+ + H2O -> Ammonium + XTP in the cytosol. GTP amine hydrolysis (spontaneous), spontaneous (no gene).
- H2O + XTP -> H+ + Diphosphate + Xanthosine 5'-phosphate in the cytosol. Nucleoside triphosphate pyrophosphorylase (xtp) (EC 3.6.1.66), encoded by WP_092702000.1.
- H2O + Xanthosine 5'-phosphate -> Phosphate + Xanthosine in the cytosol. 5'-nucleotidase (XMP) (EC 3.1.3.5), encoded by WP_037102272.1.
- Phosphate + Xanthosine <-> Alpha-D-Ribose 1-phosphate + Xanthine in the cytosol. Purine-nucleoside phosphorylase (Xanthosine) (EC 2.4.2.1), no gene assigned.
- Guanosine + Phosphate <-> Guanine + Alpha-D-Ribose 1-phosphate in the cytosol. Purine-nucleoside phosphorylase (Guanosine) (EC 2.4.2.15), no gene assigned.
- Guanine + 5-Phospho-alpha-D-ribose 1-diphosphate -> GMP + Diphosphate in the cytosol. Guanine phosphoribosyltransferase (EC 2.4.2.8), encoded by WP_092702927.1 or WP_092704827.1.
- ATP + GMP <-> ADP + GDP in the cytosol. Guanylate kinase (GMP:ATP) (EC 2.7.4.8), encoded by WP_008213660.1.
- GMP + H2O -> Guanosine + Phosphate in the cytosol. 5'-nucleotidase (GMP) (EC 3.1.3.5), encoded by WP_037102272.1.
- ATP + Guanosine -> ADP + GMP + H+ in the cytosol. Guanosine kinase (EC 2.7.1.73), no gene assigned.
- H2O + Xanthosine -> D-Ribose + Xanthine in the cytosol. Xanthosine hydrolase (EC 3.2.2.1), encoded by WP_092702034.1.
- H2O + 5-Phosphoguanylyl(3->5)guanosine -> 2 GMP + H+ in the cytosol. Linear diguanylate phosphodiesterase, no gene assigned.
- ATP + GDP <-> ADP + GTP in the cytosol. Nucleoside-diphosphate kinase (ATP:GDP) (EC 2.7.4.6), encoded by WP_092700839.1.
- ATP + UDP <-> ADP + UTP in the cytosol. Nucleoside-diphosphate kinase (ATP:UDP) (EC 2.7.4.6), encoded by WP_092700839.1.
- H2O + UTP -> H+ + Diphosphate + UMP in the cytosol. Nucleoside triphosphate pyrophosphorylase (utp) (EC 3.6.1.8), encoded by WP_092705023.1.
- ATP + H+ + Nicotinate D-ribonucleotide <-> Deamino-NAD+ + Diphosphate in the cytosol. Nicotinate-nucleotide adenylyltransferase (EC 2.7.7.18), encoded by WP_092704525.1.
- CMP + H2O -> Cytidine + Phosphate in the cytosol. 5'-nucleotidase (CMP) (EC 3.1.3.91), encoded by WP_037102272.1.
- Cytidine + H+ + H2O -> Ammonium + Uridine in the cytosol. Cytidine deaminase (EC 3.5.4.5), encoded by WP_092705105.1.
- AMP + H2O -> Adenosine + Phosphate in the cytosol. 5'-nucleotidase (AMP) (EC 3.1.3.5), encoded by WP_037102272.1.
- Adenosine + ATP -> ADP + AMP + H+ in the cytosol. Adenosine kinase (EC 2.7.1.74), encoded by WP_092701134.1 or WP_092703810.1.
- GTP + H2O -> GDP + H+ + Phosphate in the cytosol. Nucleoside-triphosphatase (GTP) (EC 3.6.5.6), encoded by WP_092702401.1.
- GTP + H2O -> GMP + H+ + Diphosphate in the cytosol. Nucleoside triphosphate pyrophosphorylase (gtp) (EC 3.6.1.8), encoded by WP_092702923.1 or WP_092705023.1.
- ATP + H2O -> AMP + H+ + Diphosphate in the cytosol. Nucleoside triphosphate pyrophosphorylase (atp) (EC 3.6.1.8), encoded by WP_092705023.1.
- ADP + Reduced thioredoxin -> DADP + H2O + Oxidized thioredoxin in the cytosol. Ribonucleoside-diphosphate reductase (ADP) (EC 1.17.4.1), encoded by WP_008217218.1 or WP_092703834.1 or (WP_092701480.1 and WP_092701809.1).
- ATP + DAMP <-> ADP + DADP in the cytosol. Deoxyadenylate kinase (EC 2.7.4.3), encoded by WP_092701134.1 or WP_092702491.1.
- ATP + DADP <-> ADP + DATP in the cytosol. Nucleoside-diphosphate kinase (ATP:dADP) (EC 2.7.4.6), encoded by WP_092700839.1.
- DATP + H+ + H2O -> DITP + Ammonium in the cytosol. DATP amine hydrolysis (spontaneous), spontaneous (no gene).
- DITP + H2O -> DIMP + H+ + Diphosphate in the cytosol. Nucleoside triphosphate pyrophosphorylase (ditp) (EC 3.6.1.66), encoded by WP_092702000.1.
- DIMP + H2O -> Deoxyinosine + Phosphate in the cytosol. 5'-nucleotidase (dIMP), encoded by WP_037102272.1.
- DATP + H2O -> DAMP + H+ + Diphosphate in the cytosol. Nucleoside triphosphate pyrophosphorylase (datp) (EC 3.6.1.19), encoded by WP_092705023.1.
- DAMP + H2O -> Deoxyadenosine + Phosphate in the cytosol. 5'-nucleotidase (dAMP) (EC 3.1.3.89), encoded by WP_037102272.1.
- GDP + Reduced thioredoxin -> DGDP + H2O + Oxidized thioredoxin in the cytosol. Ribonucleoside-diphosphate reductase (GDP) (EC 1.17.4.1), encoded by WP_008217218.1 or WP_092703834.1 or (WP_092701480.1 and WP_092701809.1).
- ATP + DGMP <-> ADP + DGDP in the cytosol. Deoxyguanylate kinase (dGMP:ATP) (EC 2.7.4.8), encoded by WP_008213660.1.
- ATP + DGDP <-> ADP + DGTP in the cytosol. Nucleoside-diphosphate kinase (ATP:dGDP) (EC 2.7.4.6), encoded by WP_092700839.1.
- DGTP + H2O -> DGMP + H+ + Diphosphate in the cytosol. Nucleoside triphosphate pyrophosphorylase (dgtp) (EC 3.6.1.19), encoded by WP_092702923.1 or WP_092705023.1.
- DGMP + H2O -> Deoxyguanosine + Phosphate in the cytosol. 5'-nucleotidase (dGMP) (EC 3.1.3.89), encoded by WP_037102272.1.
- Reduced thioredoxin + UDP -> DUDP + H2O + Oxidized thioredoxin in the cytosol. Ribonucleoside-diphosphate reductase (UDP) (EC 1.17.4.1), encoded by WP_008217218.1 or WP_092703834.1 or (WP_092701480.1 and WP_092701809.1).
- GTP + Flavodoxin (reduced) - obsolete -> DGTP + H2O + Flavodoxin (oxidized) - obsolete in the cytosol. Ribonucleoside-triphosphate reductase (GTP) (flavodoxin), no gene assigned.

Genes: WP_092701660.1, WP_092701134.1, WP_092703810.1, WP_092705025.1, WP_092705102.1, WP_092702927.1, WP_037102435.1, WP_008208825.1, WP_092703389.1, WP_092700871.1, WP_092705105.1, WP_008212832.1, WP_092702491.1, WP_092704446.1, WP_008213660.1, WP_008210636.1, WP_008212074.1, WP_092700540.1, WP_092702674.1, WP_092703788.1, WP_092704158.1, WP_092704294.1, WP_092704903.1, WP_092704954.1, WP_092701066.1, WP_092702584.1, WP_092704645.1, WP_092704827.1, WP_092702034.1, WP_092700839.1, WP_092704525.1, WP_037102272.1, WP_092703869.1, WP_092702401.1, WP_092702923.1, WP_092705023.1, WP_092702000.1, WP_092701473.1, WP_008217218.1, WP_092703834.1, WP_092701480.1, WP_092701809.1, WP_092702919.1, WP_008211648.1, WP_008211817.1